# Phosphotransferase system (PTS) - Helicobacter cholecystus
KEGG pathway hcl02060
Organism: Helicobacter cholecystus (Prokaryotes > Bacteria > Campylobacterota > Helicobacter)
Projected from a reference pathway through KEGG orthologs, so not all of it need apply to this organism.
Class: Environmental Information Processing > Membrane transport

Interactions and regulation (reference wiring, genes placed by orthology)
* Key: -> activation, -| inhibition, => induced expression, =| repressed expression, --- binding, -+- dissociation, ..> indirect effect, -/- lost interaction, ... state change.
* ppsA_2 -> ptsH (phosphorylation)
* ptsH -> fruA (phosphorylation)
* lacC is linked to beta-D-Fructose 1,6-bisphosphate (relation type not given)

Genes
* ppsA_2 (NCTC13205_00242): phosphoenolpyruvate synthase [K08483; EC 2.7.3.9]
* ptsH (NCTC13205_00241): Phosphocarrier protein HPr [K02784]
* fruA (NCTC13205_00240): EIIABC-Fru [K02770; EC 2.7.1.202]
* lacC (NCTC13205_00239): Tagatose-6-phosphate kinase [K00882; EC 2.7.1.56]
